L-serine biosynthesis in Duganella fentianensis

Class: Amino-acid biosynthesis. Proteins placed by automatic annotation (unreviewed entries).

Sub-pathway: L-serine from 3-phospho-D-glycerate
Step 2 of 3: phosphoserine transaminase (EC 2.6.1.52). Genes: serC (GTP23_19835, A0A845I6U5)
  O-phospho-L-serine + 2-oxoglutarate = 3-phosphooxypyruvate + L-glutamate [RHEA:14329]
  4-(phosphooxy)-L-threonine + 2-oxoglutarate = (R)-3-hydroxy-2-oxo-4-phosphooxybutanoate + L-glutamate [RHEA:16573]
Step 3 of 3: phosphoserine phosphatase (EC 3.1.3.3). Genes: serB (GTP23_20980, A0A845I1R8)
  O-phospho-L-serine + H2O = L-serine + phosphate [RHEA:21208]
  O-phospho-D-serine + H2O = D-serine + phosphate [RHEA:24873]
